One carbon pool by folate - Alicyclobacillus acidoterrestris
KEGG pathway aaco00670
Organism: Alicyclobacillus acidoterrestris (Prokaryotes > Bacteria > Bacilli > Alicyclobacillus)
Derived from the reference map by orthology, which does not show that the pathway is active here.
Class: Metabolism > Metabolism of cofactors and vitamins

## C1-unit interconversion, prokaryotes (module M00140, complete in this genome)
1) Tetrahydrofolate <=> 5,10-Methylenetetrahydrofolate. 5,10-Methylenetetrahydrofolate + Glycine + H2O <=> Tetrahydrofolate + L-Serine (R00945, EC 2.1.2.1). Catalysed by glycine hydroxymethyltransferase: K1I37_02840, K1I37_13270.
2) 5,10-Methylenetetrahydrofolate <=> 5,10-Methenyltetrahydrofolate. 5,10-Methylenetetrahydrofolate + NADP+ <=> 5,10-Methenyltetrahydrofolate + NADPH (R01220, EC 1.5.1.5). Catalysed by methylenetetrahydrofolate dehydrogenase (NADP+) / methenyltetrahydrofolate cyclohydrolase: K1I37_02600, K1I37_12240.
3) 5,10-Methenyltetrahydrofolate <=> 10-Formyltetrahydrofolate. 5,10-Methenyltetrahydrofolate + H2O <=> 10-Formyltetrahydrofolate + H+ (R01655, EC 3.5.4.9). Catalysed by methylenetetrahydrofolate dehydrogenase (NADP+) / methenyltetrahydrofolate cyclohydrolase: K1I37_02600, K1I37_12240.
4) 10-Formyltetrahydrofolate <=> Tetrahydrofolate. Tetrahydrofolate + Formate + ATP <=> ADP + Orthophosphate + 10-Formyltetrahydrofolate (R00943, EC 6.3.4.3). Catalysed by formate--tetrahydrofolate ligase: K1I37_06470.

## Further reactions
  5-Methyltetrahydrofolate <=> Tetrahydrofolate. 5-Methyltetrahydrofolate + L-Homocysteine <=> Tetrahydrofolate + L-Methionine (R00946, EC 2.1.1.13). Catalysed by 5-methyltetrahydrofolate--homocysteine methyltransferase: metH (K1I37_10850); methionine synthase / methylenetetrahydrofolate reductase (NADH): K1I37_10855.
  Tetrahydrofolate <=> 5,10-Methylenetetrahydrofolate. [Protein]-S8-aminomethyldihydrolipoyllysine + Tetrahydrofolate <=> Dihydrolipoylprotein + 5,10-Methylenetetrahydrofolate + Ammonia (R04125, EC 2.1.2.10). Catalysed by glycine cleavage system T protein (aminomethyltransferase): gcvT (K1I37_12355).
  5,10-Methylenetetrahydrofolate <=> Tetrahydrofolate. 5,10-Methylenetetrahydrofolate + dUMP + NADPH + H+ <=> Tetrahydrofolate + dTMP + NADP+ (R06613, EC 2.1.1.148). Catalysed by thymidylate synthase (FAD): thyX (K1I37_15170).
  5,10-Methylenetetrahydrofolate => 5-Methyltetrahydrofolate. 5-Methyltetrahydrofolate + NAD+ <=> 5,10-Methylenetetrahydrofolate + NADH + H+ (R07168, EC 1.5.1.54). Catalysed by methionine synthase / methylenetetrahydrofolate reductase (NADH): K1I37_10855.
  5,10-Methenyltetrahydrofolate => Folinic acid. Folinic acid <=> 5,10-Methenyltetrahydrofolate + H2O (R02300, EC 2.1.2.10). Catalysed by glycine cleavage system T protein (aminomethyltransferase): gcvT.
  Folinic acid => 5,10-Methenyltetrahydrofolate. ATP + Folinic acid + H+ <=> ADP + Orthophosphate + 5,10-Methenyltetrahydrofolate (R02301, EC 6.3.3.2). Catalysed by 5-formyltetrahydrofolate cyclo-ligase: K1I37_04005.
  5,10-Methenyltetrahydrofolate => Tetrahydrofolate. 5'-Phosphoribosylglycinamide + 5,10-Methenyltetrahydrofolate + H2O <=> 5'-Phosphoribosyl-N-formylglycinamide + Tetrahydrofolate (R04326, EC 2.1.2.2). Catalysed by phosphoribosylglycinamide formyltransferase 1: purN (K1I37_04200).
  10-Formyltetrahydrofolate => Tetrahydrofolate. 10-Formyltetrahydrofolate + H2O <=> Formate + Tetrahydrofolate (R00944, EC 3.5.1.10). Catalysed by formyltetrahydrofolate deformylase: purU (K1I37_18620).
  10-Formyltetrahydrofolate => Tetrahydrofolate. L-Methionyl-tRNA + 10-Formyltetrahydrofolate <=> Tetrahydrofolate + N-Formylmethionyl-tRNA (R03940, EC 2.1.2.9). Catalysed by methionyl-tRNA formyltransferase: fmt (K1I37_09340).
  10-Formyltetrahydrofolate <=> Tetrahydrofolate. 10-Formyltetrahydrofolate + 5'-Phosphoribosylglycinamide <=> Tetrahydrofolate + 5'-Phosphoribosyl-N-formylglycinamide (R04325, EC 2.1.2.2). Catalysed by phosphoribosylglycinamide formyltransferase 1: purN.
  10-Formyltetrahydrofolate <=> Tetrahydrofolate. 10-Formyltetrahydrofolate + 1-(5'-Phosphoribosyl)-5-amino-4-imidazolecarboxamide <=> Tetrahydrofolate + 1-(5'-Phosphoribosyl)-5-formamido-4-imidazolecarboxamide (R04560, EC 2.1.2.3). Catalysed by phosphoribosylaminoimidazolecarboxamide formyltransferase / IMP cyclohydrolase: purH (K1I37_04140).

## Modules complete in this genome
  C1-unit interconversion, prokaryotes (M00140)
  Glycine cleavage system (M00621)
